IMP biosynthesis via de novo pathway in Prevotella intermedia

Class: Purine metabolism. Proteins placed by automatic annotation (unreviewed entries).

Sub-pathway: N(1)-(5-phospho-D-ribosyl)glycinamide from 5-phospho-alpha-D-ribose 1-diphosphate
Step 2 of 2: phosphoribosylamine--glycine ligase (EC 6.3.4.13). Genes: purD (D2S45_11505, A0A3R8G5Y3)
  5-phospho-beta-D-ribosylamine + glycine + ATP = N(1)-(5-phospho-beta-D-ribosyl)glycinamide + ADP + phosphate + H(+) [RHEA:17453]

Sub-pathway: N(2)-formyl-N(1)-(5-phospho-D-ribosyl)glycinamide from N(1)-(5-phospho-D-ribosyl)glycinamide (10-formyl THF route)
Step 1 of 1: phosphoribosylglycinamide formyltransferase 1 (EC 2.1.2.2). Genes: purN (D2S45_06815, A0A424Z7U7)
  N(1)-(5-phospho-beta-D-ribosyl)glycinamide + (6R)-10-formyltetrahydrofolate = N(2)-formyl-N(1)-(5-phospho-beta-D-ribosyl)glycinamide + (6S)-5,6,7,8-tetrahydrofolate + H(+) [RHEA:15053]

Sub-pathway: 5-amino-1-(5-phospho-D-ribosyl)imidazole from N(2)-formyl-N(1)-(5-phospho-D-ribosyl)glycinamide
Step 1 of 2: phosphoribosylformylglycinamidine synthase (EC 6.3.5.3). Genes: purL (D2S45_02540, A0A3R8N630)
  N(2)-formyl-N(1)-(5-phospho-beta-D-ribosyl)glycinamide + L-glutamine + ATP + H2O = 2-formamido-N(1)-(5-O-phospho-beta-D-ribosyl)acetamidine + L-glutamate + ADP + phosphate + H(+) [RHEA:17129]
Step 2 of 2: phosphoribosylformylglycinamidine cyclo-ligase (EC 6.3.3.1). Genes: D2S45_10410 (A0A3R8G559)
  2-formamido-N(1)-(5-O-phospho-beta-D-ribosyl)acetamidine + ATP = 5-amino-1-(5-phospho-beta-D-ribosyl)imidazole + ADP + phosphate + H(+) [RHEA:23032]

Sub-pathway: 5-amino-1-(5-phospho-D-ribosyl)imidazole-4-carboxylate from 5-amino-1-(5-phospho-D-ribosyl)imidazole (N5-CAIR route)
Step 2 of 2: 5-(carboxyamino)imidazole ribonucleotide mutase (EC 5.4.99.18). Genes: purE (D2S45_05435, A0A0H5B1V4)
  5-carboxyamino-1-(5-phospho-D-ribosyl)imidazole + H(+) = 5-amino-1-(5-phospho-D-ribosyl)imidazole-4-carboxylate [RHEA:13193]

Sub-pathway: 5-amino-1-(5-phospho-D-ribosyl)imidazole-4-carboxamide from 5-amino-1-(5-phospho-D-ribosyl)imidazole-4-carboxylate
Step 1 of 2: phosphoribosylaminoimidazolesuccinocarboxamide synthase (EC 6.3.2.6). Genes: purC (D2S45_10395, A0A2M8TSY7)
  5-amino-1-(5-phospho-D-ribosyl)imidazole-4-carboxylate + L-aspartate + ATP = (2S)-2-[5-amino-1-(5-phospho-beta-D-ribosyl)imidazole-4-carboxamido]succinate + ADP + phosphate + 2 H(+) [RHEA:22628]
Step 2 of 2: adenylosuccinate lyase (EC 4.3.2.2). Genes: D2S45_10615 (A0A2A6EH06)
  (2S)-2-[5-amino-1-(5-phospho-beta-D-ribosyl)imidazole-4-carboxamido]succinate = 5-amino-1-(5-phospho-beta-D-ribosyl)imidazole-4-carboxamide + fumarate [RHEA:23920]
  N(6)-(1,2-dicarboxyethyl)-AMP = fumarate + AMP [RHEA:16853]
